# Steroid degradation - Aromatoleum petrolei
KEGG pathway apet00984
Organism: Aromatoleum petrolei (Prokaryotes > Bacteria > Betaproteobacteria > Aromatoleum)
Derived from the reference map by orthology, which does not show that the pathway is active here.
Class: Metabolism > Xenobiotics biodegradation and metabolism

Reactions:
- Androstenedione => Androsta-1,4-diene-3,17-dione. Androstenedione + Acceptor <=> Androsta-1,4-diene-3,17-dione + Reduced acceptor (R09884, EC 1.3.99.4). Catalysed by 3-oxosteroid 1-dehydrogenase: ToN1_32220.
- 3-Hydroxy-9,10-secoandrosta-1,3,5(10)-triene-9,17-dione => 3,4-Dihydroxy-9,10-secoandrosta-1,3,5(10)-triene-9,17-dione. 3-Hydroxy-9,10-secoandrosta-1,3,5(10)-triene-9,17-dione + Reduced FMN + Oxygen <=> 3,4-Dihydroxy-9,10-secoandrosta-1,3,5(10)-triene-9,17-dione + FMN + H2O (R09819, EC 1.14.14.12). Catalysed by 3-hydroxy-9,10-secoandrosta-1,3,5(10)-triene-9,17-dione monooxygenase reductase component: ToN1_05180.
- 3-[(3aS,4S,5R,7aS)-5-Hydroxy-7a-methyl-1-oxooctahydro-1H-inden-4-yl]-3-oxopropanoyl-CoA => Acetyl-CoA + (3aS,4S,5R,7aS)-5-Hydroxy-7a-methyl-1-oxooctahydro-1H-indene-4-carboxyl-CoA. 3-[(3aS,4S,5R,7aS)-5-Hydroxy-7a-methyl-1-oxooctahydro-1H-inden-4-yl]-3-oxopropanoyl-CoA + CoA <=> (3aS,4S,5R,7aS)-5-Hydroxy-7a-methyl-1-oxooctahydro-1H-indene-4-carboxyl-CoA + Acetyl-CoA (R13479, EC 2.3.1.16). Catalysed by acetyl-CoA acyltransferase: ToN1_02610, ToN1_03670, ToN1_06090, ToN1_21710.
- 9-Carboxy-6-methyl-3,7-dioxononanoyl-CoA => Acetyl-CoA + 7-Carboxy-4-methyl-5-oxoheptanoyl-CoA. 9-Carboxy-6-methyl-3,7-dioxononanoyl-CoA + CoA <=> 7-Carboxy-4-methyl-5-oxoheptanoyl-CoA + Acetyl-CoA (R13483, EC 2.3.1.16). Catalysed by acetyl-CoA acyltransferase: ToN1_02610, ToN1_03670, ToN1_06090, ToN1_21710.
- (2E)-7-Carboxy-4-methyl-5-oxohept-2-enoyl-CoA => 7-Carboxy-3-hydroxy-4-methyl-5-oxoheptanoyl-CoA. (2E)-7-Carboxy-4-methyl-5-oxohept-2-enoyl-CoA + H2O <=> 7-Carboxy-3-hydroxy-4-methyl-5-oxoheptanoyl-CoA (R13485, EC 4.2.1.-). Catalysed by enoyl-CoA hydratase: ToN1_32490.
- (25R)-3-Oxocholest-4-en-26-oyl-CoA <=> (25S)-3-Oxocholest-4-en-26-oyl-CoA (R13462, EC 5.1.99.4). Catalysed by alpha-methylacyl-CoA racemase: ToN1_04980, ToN1_19930.
- 3,24-Dioxocholest-4-en-26-oyl-CoA => Propanoyl-CoA + 3-Oxochol-4-en-24-oyl-CoA. 3,24-Dioxocholest-4-en-26-oyl-CoA + CoA <=> 3-Oxochol-4-en-24-oyl-CoA + Propanoyl-CoA (R13467, EC 2.3.1.16). Catalysed by acetyl-CoA acyltransferase: ToN1_02610, ToN1_03670, ToN1_06090, ToN1_21710.
- 3,22-Dioxochol-4-en-24-oyl-CoA => Acetyl-CoA + 3-Oxopregnene-20-carboxyl-CoA. 3,22-Dioxochol-4-en-24-oyl-CoA + CoA <=> 3-Oxopregnene-20-carboxyl-CoA + Acetyl-CoA (R13471, EC 2.3.1.16). Catalysed by acetyl-CoA acyltransferase: ToN1_02610, ToN1_03670, ToN1_06090, ToN1_21710.
